Beta-alanine biosynthesis III

Organism: Eragrostis curvula
Source: Plant Reactome R-ECU-1119297; GO: beta-alanine biosynthetic process (GO:0019483)

Inferred computationally, by protein orthology, from the curated rice pathway; names of forms and residue numbers follow that pathway's proteins.

Part of: Amino acid biosynthesis

Steps, following the curated links (steps without a link are placed after those that make their inputs):

Step 1: Conversion of uracil to dihydrouracil
NADPH + Ura → 5,6-Dihydrouracil + NADP+
Takes place in: plastid stroma
Catalysed by: EJB05_19958, dihydropyrimidine dehydrogenase (NADP+) activity (EC 1.3.1.2)
Where:
  Ura = uracil

Step 2: Conversion of dihydrouracil to ureidopropionate
H2O + 5,6-Dihydrouracil → UPROP
Takes place in: cytosol
Catalysed by: EJB05_18497, dihydropyrimidinase activity (EC 3.5.2.2)
Where:
  UPROP = N-carbamoyl-beta-alaninate
Next: step 3

Step 3: Formation of Beta-alanine from ureidopropionate
H2O + UPROP → NH3 + CO2 + b-Ala
Takes place in: cytosol
Catalysed by: Homologues of Beta-ureidopropionase, beta-ureidopropionase activity (EC 3.5.1.6)
Where:
  b-Ala = beta-alanine zwitterion
  Homologues of Beta-ureidopropionase = any of EJB05_12570, EJB05_53499
Leads on, in another pathway, to: Beta-alanine betaine biosynthesis

Genes (4): EJB05_12570, EJB05_18497, EJB05_19958, EJB05_53499